Phosphatidylglycerol biosynthesis in Peribacillus simplex

Class: Phospholipid metabolism. Proteins placed by automatic annotation (unreviewed entries).

Sub-pathway: phosphatidylglycerol from CDP-diacylglycerol
Step 1 of 2: CDP-diacylglycerol--glycerol-3-phosphate 1-phosphatidyltransferase (EC 2.7.8.5). Genes: AS888_11275 (A0A125QQW5)
  a CDP-1,2-diacyl-sn-glycerol + sn-glycerol 3-phosphate = a 1,2-diacyl-sn-glycero-3-phospho-(1'-sn-glycero-3'-phosphate) + CMP + H(+) [RHEA:12593]
